# Pinene, camphor and geraniol degradation - Salmonella enterica subsp. enterica serovar Enteritidis EC20090193
KEGG pathway seno00907
Organism: Salmonella enterica subsp. enterica serovar Enteritidis EC20090193 (Prokaryotes > Bacteria > Enterobacteria > Salmonella)
Derived from the reference map by orthology, which does not show that the pathway is active here.
Class: Metabolism > Metabolism of terpenoids and polyketides

Reactions
  Geraniol => Geranial. Geraniol + NADP+ <=> Geranial + NADPH + H+ (R03581, EC 1.1.1.183). Catalysed by alcohol/geraniol dehydrogenase (NADP+): AU37_21875.
  7-Methyl-3-oxo-6-octenoyl-CoA => 5-Methylhex-4-enoyl-CoA. 7-Methyl-3-oxo-6-octenoyl-CoA + CoA <=> 5-Methylhex-4-enoyl-CoA + Acetyl-CoA (R08091, EC 2.3.1.16). Catalysed by acetyl-CoA acyltransferase: fadI (AU37_12010), fadA (AU37_19515).
  (2E)-5-Methylhexa-2,4-dienoyl-CoA => 3-Hydroxy-5-methylhex-4-enoyl-CoA. (2E)-5-Methylhexa-2,4-dienoyl-CoA + H2O <=> 3-Hydroxy-5-methylhex-4-enoyl-CoA (R08093, EC 4.2.1.17). Catalysed by 3-hydroxyacyl-CoA dehydrogenase / enoyl-CoA hydratase / 3-hydroxybutyryl-CoA epimerase: fadJ (AU37_12005); 3-hydroxyacyl-CoA dehydrogenase / enoyl-CoA hydratase / 3-hydroxybutyryl-CoA epimerase / enoyl-CoA isomerase: fadB (AU37_19520).
  3-Hydroxy-5-methylhex-4-enoyl-CoA => 5-Methyl-3-oxo-4-hexenoyl-CoA. 3-Hydroxy-5-methylhex-4-enoyl-CoA + NAD+ <=> 5-Methyl-3-oxo-4-hexenoyl-CoA + NADH + H+ (R08094, EC 1.1.1.35). Catalysed by 3-hydroxyacyl-CoA dehydrogenase / enoyl-CoA hydratase / 3-hydroxybutyryl-CoA epimerase: fadJ; 3-hydroxyacyl-CoA dehydrogenase / enoyl-CoA hydratase / 3-hydroxybutyryl-CoA epimerase / enoyl-CoA isomerase: fadB.
  5-Methyl-3-oxo-4-hexenoyl-CoA => 3-Methylcrotonyl-CoA. 5-Methyl-3-oxo-4-hexenoyl-CoA + CoA <=> 3-Methylcrotonyl-CoA + Acetyl-CoA (R08095, EC 2.3.1.16). Catalysed by acetyl-CoA acyltransferase: fadI, fadA.
  cis-2-Methyl-5-isopropylhexa-2,5-dienoyl-CoA => 3-Hydroxy-2,6-dimethyl-5-methylene-heptanoyl-CoA. cis-2-Methyl-5-isopropylhexa-2,5-dienoyl-CoA + H2O <=> 3-Hydroxy-2,6-dimethyl-5-methylene-heptanoyl-CoA (R06411, EC 4.2.1.17). Catalysed by 3-hydroxyacyl-CoA dehydrogenase / enoyl-CoA hydratase / 3-hydroxybutyryl-CoA epimerase: fadJ; 3-hydroxyacyl-CoA dehydrogenase / enoyl-CoA hydratase / 3-hydroxybutyryl-CoA epimerase / enoyl-CoA isomerase: fadB.
  trans-2-Methyl-5-isopropylhexa-2,5-dienoyl-CoA => 3-Hydroxy-2,6-dimethyl-5-methylene-heptanoyl-CoA. trans-2-Methyl-5-isopropylhexa-2,5-dienoyl-CoA + H2O <=> 3-Hydroxy-2,6-dimethyl-5-methylene-heptanoyl-CoA (R06412, EC 4.2.1.17). Catalysed by 3-hydroxyacyl-CoA dehydrogenase / enoyl-CoA hydratase / 3-hydroxybutyryl-CoA epimerase: fadJ; 3-hydroxyacyl-CoA dehydrogenase / enoyl-CoA hydratase / 3-hydroxybutyryl-CoA epimerase / enoyl-CoA isomerase: fadB.
  Nerol => cis-Citral. Nerol + NADP+ <=> cis-Citral + NADPH + H+ (R08083, EC 1.1.1.183). Catalysed by alcohol/geraniol dehydrogenase (NADP+): AU37_21875.

Compounds on the reference map, across all species
Acetyl-CoA; 2-Methylpropanoyl-CoA; (+)-Camphor; (-)-Camphor; 3-(4-Methylpent-3-en-1-yl)pent-2-enedioyl-CoA; Geranial; Geraniol; Geranoyl-CoA; alpha-Pinene-oxide; 5-Oxo-1,2-campholide; (+)-Bornane-2,5-dione; 3-Methylcrotonyl-CoA; (+)-exo-5-Hydroxycamphor; (Z)-2-Methyl-5-isopropylhexa-2,5-dienal; 3-Hydroxy-3-(4-methylpent-3-en-1-yl)glutaryl-CoA; [(1R)-2,2,3-Trimethyl-5-oxocyclopent-3-enyl]acetyl-CoA; cis-Citral; (R)-(+)-Citronellal; beta-Citronellol; Nerol; alpha-Pinene; Pinocarvone; (S)-(-)-Citronellal; (-)-Citronellol; Myrtenol; Myrtenal; Myrtenic acid; Pinocarveol; trans-2-Methyl-5-isopropylhexa-2,5-dienal; trans-2-Methyl-5-isopropylhexa-2,5-dienoic acid; cis-2-Methyl-5-isopropylhexa-2,5-dienoic acid; trans-2-Methyl-5-isopropylhexa-2,5-dienoyl-CoA; cis-2-Methyl-5-isopropylhexa-2,5-dienoyl-CoA; 3-Hydroxy-2,6-dimethyl-5-methylene-heptanoyl-CoA; 2,6-Dimethyl-5-methylene-3-oxo-heptanoyl-CoA; 3-Isopropylbut-3-enoyl-CoA; 3-Isopropyl-3-butenoic acid; Geranic acid; Citronellate; Citronellyl-CoA; trans-Geranyl-CoA; 7-Methyl-3-oxo-6-octenoyl-CoA; (2E)-5-Methylhexa-2,4-dienoyl-CoA; 3-Hydroxy-5-methylhex-4-enoyl-CoA; 5-Methylhex-4-enoyl-CoA; 5-Methyl-3-oxo-4-hexenoyl-CoA; [(1R)-2,2,3-Trimethyl-5-oxocyclopent-3-enyl]acetate; Bornane-2,6-dione; [(2R)-3,3,4-Trimethyl-6-oxo-3,6-dihydro-1H-pyran-2-yl]acetyl-CoA; (+)-6-exo-Hydroxycamphor; (+)-6-endo-Hydroxycamphor; [(1S)-4-Hydroxy-2,2,3-trimethylcyclopent-3-enyl]acetate; (-)-Bornane-2,5-dione; (-)-5-Oxo-1,2-campholide; (-)-3-exo-Hydroxycamphor

Related pathways
  Valine, leucine and isoleucine degradation
